Pantothenate/CoA biosynthesis in Temperatibacter marinus NBRC 110045

Genome GCF_031598375.1 (Alphaproteobacteria); 7 of 13 orthologous groups present.

- PanB, Ketopantoate hydroxymethyltransferase (COG0413; EC 2.1.2.11): QGN29_RS11575 (WP_310798025.1, 281 aa)
  (6R)-5,10-methylene-5,6,7,8-tetrahydrofolate + 3-methyl-2-oxobutanoate + H2O = 2-dehydropantoate + (6S)-5,6,7,8-tetrahydrofolate
- PanD, Aspartate 1-decarboxylase (COG0853; EC 4.1.1.11): QGN29_RS09005 (WP_310797526.1, 155 aa)
  L-aspartate + H(+) = beta-alanine + CO2
- GadA, Aspartate 1-decarboxylase (COG0076; EC 4.1.1.11): QGN29_RS00915 (WP_310798763.1, 477 aa), QGN29_RS06475 (WP_310799883.1, 458 aa)
  L-aspartate + H(+) = beta-alanine + CO2
- PanC, Pantothenate synthetase (pantoate--beta-alanine ligase, AMP-forming) (COG0414; EC 6.3.2.1): QGN29_RS13515 (WP_310798401.1, 283 aa)
  (R)-pantoate + beta-alanine + ATP = (R)-pantothenate + AMP + diphosphate + H(+)
- CoaBC, Phosphopantothenoylcysteine synthetase (COG0452; EC 4.1.1.36;EC 6.3.2.5): QGN29_RS05335 (WP_310799654.1, 491 aa)
  N-[(R)-4-phosphopantothenoyl]-L-cysteine + H(+) = (R)-4'-phosphopantetheine + CO2; (R)-4'-phosphopantothenate + L-cysteine + CTP = N-[(R)-4-phosphopantothenoyl]-L-cysteine + CMP + diphosphate + H(+)
- CoaD, Phosphopantetheine adenylyltransferase (COG0669; EC 2.7.7.3): QGN29_RS11965 (WP_310798101.1, 169 aa)
  (R)-4'-phosphopantetheine + ATP + H(+) = 3'-dephospho-CoA + diphosphate
- CoaE, Dephospho-CoA kinase (COG0237; EC 2.7.1.24): QGN29_RS04645 (WP_310799515.1, 209 aa)
  3'-dephospho-CoA + ATP = ADP + CoA + H(+)
Not found in this genome: PanE (COG1893), aPPS (COG1701), CoaA (COG1072), PanK (COG5146), PoK (COG1829), CAB4 (COG1019)
